# Peroxisome - Thermochaetoides thermophila
KEGG pathway cthr04146
Organism: Thermochaetoides thermophila (Eukaryotes > Fungi > Ascomycetes > Sordariomycetes)
Projected from a reference pathway through KEGG orthologs, so not all of it need apply to this organism.
Class: Cellular Processes > Transport and catabolism

Peroxisomes are essential organelles that play a key role in redox signalling and lipid homeostasis. They contribute to many crucial metabolic processes such as fatty acid oxidation, biosynthesis of ether lipids and free radical detoxification. The biogenesis of peroxisomes starts with the early peroxins PEX3, PEX16 and PEX19 and proceeds via several steps. The import of membrane proteins into peroxisomes needs PEX19 for recognition, targeting and insertion via docking at PEX3. Matrix proteins in the cytosol are recognized by peroxisomal targeting signals (PTS) and transported to the docking complex at the peroxisomal membrane. Peroxisomes' deficiencies lead to severe and often fatal inherited peroxisomal disorders (PD). PDs are usually classified in two groups. The first group is disorders of peroxisome biogenesis which include Zellweger syndrome, and the second group is single peroxisomal enzyme deficiencies.

Interactions and regulation (reference wiring, genes placed by orthology):
* CTHT_0057230 [PEX1] is linked to CTHT_0057860 [PEX6] (relation type not given).
* CTHT_0033090 [PEX7] is linked to CTHT_0008970 [PEX5] (relation type not given).
* CTHT_0008970 [PEX5] is linked to CTHT_0043690 [PEX14] (relation type not given).
* CTHT_0058130 [PEX13] is linked to CTHT_0043690 [PEX14] (relation type not given).

Genes:
* CTHT_0011200: peroxisomal membrane protein pex16-like protein [K13335]
* CTHT_0023210: peroxisomal biogenesis factor 3-like protein [K13336]
* CTHT_0063150: hypothetical protein [K13337]
* CTHT_0057230: hypothetical protein [K13338; EC 3.6.4.-]
* CTHT_0057860: putative peroxisome biosynthesis protein [K13339; EC 3.6.4.-]
* CTHT_0033090: hypothetical protein [K13341]
* CTHT_0008970: hypothetical protein [K13342]
* CTHT_0043690: putative peroxisomal membrane anchor protein [K13343]
* CTHT_0058130: putative peroxisomal membrane protein [K13344]
* CTHT_0030320: putative peroxisome protein [K13345]
* CTHT_0056730: putative peroxin-10 protein [K13346; EC 2.3.2.27]
* CTHT_0058690: putative peroxisome assembly protein [K06664; EC 2.3.2.27, 2.3.2.36]
* CTHT_0058620: hypothetical protein [K13348]
* CTHT_0037360: hypothetical protein [K13348]
* CTHT_0037320: hypothetical protein [K13348]
* CTHT_0009090: putative peroxisomal membrane protein [K13350]
* CTHT_0007200: putative peroxisomal membrane protein [K13354]
* CTHT_0061800: hypothetical protein [K01796; EC 5.1.99.4]
* CTHT_0062300: hypothetical protein [K00477; EC 1.14.11.18]
* CTHT_0001440: putative sterol carrier protein [K08764; EC 2.3.1.176]
* CTHT_0045020: 3-ketoacyl-CoA thiolase-like protein [K07513; EC 2.3.1.16]
* CTHT_0064710: 3-ketoacyl-CoA thiolase-like protein [K07513; EC 2.3.1.16]
* CTHT_0042470: 3-ketoacyl-CoA thiolase-like protein [K07513; EC 2.3.1.16]
* CTHT_0030520: hypothetical protein [K13237; EC 1.3.1.124]
* CTHT_0052590: enoyl CoA hydratase-like protein [K12663; EC 5.3.3.21]
* CTHT_0004650: putative adrenoleukodystrophy protein [K15628; EC 7.6.2.4]
* CTHT_0056890: putative ABC transporter protein [K15628; EC 7.6.2.4]
* CTHT_0030170: hypothetical protein [K01897; EC 6.2.1.3]
* CTHT_0008560: long-chain fatty acid CoA ligase-like protein [K01897; EC 6.2.1.3]
* CTHT_0044280: hypothetical protein [K01897; EC 6.2.1.3]
* CTHT_0025580: D3,D2-enoyl-CoA isomerase-like protein [K13239; EC 5.3.3.8]
* CTHT_0023570: hypothetical protein [K03426; EC 3.6.1.22]
* CTHT_0005440: mitochondrial carnitine acetyltransferase-like protein [K00624; EC 2.3.1.7]
* CTHT_0034140: carnitine O-acetyltransferase-like protein [K00624; EC 2.3.1.7]
* CTHT_0065480: mevalonate kinase-like protein [K00869; EC 2.7.1.36]
* CTHT_0002380: putative pyridoxal phosphate binding protein [K00830; EC 2.6.1.44, 2.6.1.45, 2.6.1.51]
* CTHT_0037050: D-amino-acid oxidase-like protein [K00273; EC 1.4.3.3]
* CTHT_0060620: D-amino-acid oxidase-like protein [K00273; EC 1.4.3.3]
* CTHT_0046180: isocitrate dehydrogenase NADP+-like protein [K00031; EC 1.1.1.42]
* CTHT_0042710: putative fructosyl amino acid protein [K00306; EC 1.5.3.1, 1.5.3.7]
* CTHT_0015700: hypothetical protein [K01640; EC 4.1.3.4]
* CTHT_0030860: hypothetical protein [K03781; EC 1.11.1.6]
* CTHT_0024820: hypothetical protein [K03781; EC 1.11.1.6]
* CTHT_0021320: hypothetical protein [K03781; EC 1.11.1.6]
* CTHT_0017520: hypothetical protein [K11187; EC 1.11.1.24]
* CTHT_0013440: hypothetical protein [K04565; EC 1.15.1.1]
* CTHT_0019550: hypothetical protein [K04564; EC 1.15.1.1]
* CTHT_0066870: putative 37S ribosomal protein [K04564; EC 1.15.1.1]
* CTHT_0068710: hypothetical protein [K04564; EC 1.15.1.1]
* CTHT_0024670: hypothetical protein [K08726; EC 3.3.2.10, 3.1.3.76]
* CTHT_0001520: xanthine dehydrogenase-like protein [K00106; EC 1.17.1.4, 1.17.3.2]
